RNA processing > mRNA silencing > miRNA pathway > miRNA biogenesis > RNA helicase (SMA1)
Spirodela polyrhiza, MapMan bin assignment (MapMan store resource 545)

Identifier: 16.5.2.1.3
Parent bin: RNA processing > mRNA silencing > miRNA pathway > miRNA biogenesis

Genes assigned to this bin (1):
- spipo15g0026600
